2-dehydro-3-deoxy-D-gluconate degradation in Yersinia thracica

Class: Carbohydrate acid metabolism. Proteins placed by automatic annotation (unreviewed entries).

Sub-pathway: D-glyceraldehyde 3-phosphate and pyruvate from 2-dehydro-3-deoxy-D-gluconate
Step 2 of 2: 2-dehydro-3-deoxy-phosphogluconate aldolase (EC 4.1.2.14); 2-dehydro-3-deoxy-phosphogluconate/2-dehydro-3-deoxy-6-phosphogalactonate aldolase (EC 4.1.2.55). Genes: eda (ERS008472_01543, A0A0T9P6U5)
  2-dehydro-3-deoxy-6-phospho-D-gluconate = D-glyceraldehyde 3-phosphate + pyruvate [RHEA:17089]
